Organism: Glycine max
Source: MapMan bin assignment (PLAZA 5.0)

Phytochelatin synthase (3):
LOC100782042 LOC100808418 PCS1

Class lambda S-transferase (6):
GSTL1, Glyma.19G177001, GSTL2, GSTL3, LOC100793025, LOC100775492

MapMan bin: External stimuli response > toxic compounds > arsenic > glutathione-mediated detoxification
Identifier: 26.7.2.3
Parent bin: External stimuli response > toxic compounds > arsenic
Child terms with annotated genes: External stimuli response > toxic compounds > arsenic > glutathione-mediated detoxification > phytochelatin synthase (PCS) (3); External stimuli response > toxic compounds > arsenic > glutathione-mediated detoxification > class lambda glutathione S-transferase (6)
